# Peptidoglycan biosynthesis - Ectobacillus sp. JY-23
KEGG pathway ecto00550
Organism: Ectobacillus sp. JY-23 (Prokaryotes > Bacteria > Bacilli > Ectobacillus)
Projected from a reference pathway through KEGG orthologs, so not all of it need apply to this organism.
Class: Metabolism > Glycan biosynthesis and metabolism

[Reactions]
* UDP-N-acetyl-alpha-D-glucosamine => UDP-N-acetyl-3-(1-carboxyvinyl)-D-glucosamine. Phosphoenolpyruvate + UDP-N-acetyl-alpha-D-glucosamine <=> UDP-N-acetyl-3-(1-carboxyvinyl)-D-glucosamine + Orthophosphate (R00660, EC 2.5.1.7). Catalysed by UDP-N-acetylglucosamine 1-carboxyvinyltransferase: murA (MUG87_11480), MUG87_11790.
* UDP-N-acetyl-3-(1-carboxyvinyl)-D-glucosamine => UDP-N-acetylmuramate. UDP-N-acetylmuramate + NAD+ <=> UDP-N-acetyl-3-(1-carboxyvinyl)-D-glucosamine + NADH + H+ (R03191, EC 1.3.1.98). Catalysed by UDP-N-acetylmuramate dehydrogenase: murB (MUG87_06325).
* UDP-N-acetylmuramate => UDP-N-acetylmuramoyl-L-alanine. ATP + UDP-N-acetylmuramate + L-Alanine <=> ADP + Orthophosphate + UDP-N-acetylmuramoyl-L-alanine (R03193, EC 6.3.2.8). Catalysed by UDP-N-acetylmuramate--alanine ligase: murC (MUG87_09675).
* UDP-N-acetylmuramoyl-L-alanine => UDP-N-acetylmuramoyl-L-alanyl-D-glutamate. ATP + UDP-N-acetylmuramoyl-L-alanine + D-Glutamate <=> ADP + Orthophosphate + UDP-N-acetylmuramoyl-L-alanyl-D-glutamate (R02783, EC 6.3.2.9). Catalysed by UDP-N-acetylmuramoylalanine--D-glutamate ligase: murD (MUG87_06335).
* UDP-N-acetylmuramoyl-L-alanyl-gamma-D-glutamyl-L-lysine + D-Alanyl-D-alanine => UDPMurNAc(oyl-L-Ala-D-gamma-Glu-L-Lys-D-Ala-D-Ala). ATP + UDP-N-acetylmuramoyl-L-alanyl-gamma-D-glutamyl-L-lysine + D-Alanyl-D-alanine <=> ADP + Orthophosphate + UDPMurNAc(oyl-L-Ala-D-gamma-Glu-L-Lys-D-Ala-D-Ala) (R04573, EC 6.3.2.10). Catalysed by UDP-N-acetylmuramoyl-tripeptide--D-alanyl-D-alanine ligase: MUG87_13665.
* UDPMurNAc(oyl-L-Ala-D-gamma-Glu-L-Lys-D-Ala-D-Ala) + di-trans,poly-cis-Undecaprenyl phosphate => MurAc(oyl-L-Ala-D-gamma-Glu-L-Lys-D-Ala-D-Ala)-diphospho-undecaprenol. UDPMurNAc(oyl-L-Ala-D-gamma-Glu-L-Lys-D-Ala-D-Ala) + di-trans,poly-cis-Undecaprenyl phosphate <=> UMP + MurAc(oyl-L-Ala-D-gamma-Glu-L-Lys-D-Ala-D-Ala)-diphospho-undecaprenol (R05629, EC 2.7.8.13). Catalysed by phospho-N-acetylmuramoyl-pentapeptide-transferase: mraY (MUG87_06340).
* MurAc(oyl-L-Ala-D-gamma-Glu-L-Lys-D-Ala-D-Ala)-diphospho-undecaprenol => Undecaprenyl-diphospho-N-acetylmuramoyl-(N-acetylglucosamine)-L-alanyl-gamma-D-glutamyl-L-lysyl-D-alanyl-D-alanine. MurAc(oyl-L-Ala-D-gamma-Glu-L-Lys-D-Ala-D-Ala)-diphospho-undecaprenol + UDP-N-acetyl-alpha-D-glucosamine <=> Undecaprenyl-diphospho-N-acetylmuramoyl-(N-acetylglucosamine)-L-alanyl-gamma-D-glutamyl-L-lysyl-D-alanyl-D-alanine + UDP (R05662, EC 2.4.1.227). Catalysed by UDP-N-acetylglucosamine--N-acetylmuramyl-(pentapeptide) pyrophosphoryl-undecaprenol N-acetylglucosamine transferase: MUG87_07835.
* UDP-N-acetylmuramoyl-L-alanyl-D-glutamate => UDP-N-acetylmuramoyl-L-alanyl-gamma-D-glutamyl-meso-2,6-diaminopimelate. ATP + UDP-N-acetylmuramoyl-L-alanyl-D-glutamate + meso-2,6-Diaminoheptanedioate <=> ADP + Orthophosphate + UDP-N-acetylmuramoyl-L-alanyl-gamma-D-glutamyl-meso-2,6-diaminopimelate (R02788, EC 6.3.2.13). Catalysed by UDP-N-acetylmuramoyl-L-alanyl-D-glutamate--2,6-diaminopimelate ligase: MUG87_06345.
* UDP-N-acetylmuramoyl-L-alanyl-gamma-D-glutamyl-meso-2,6-diaminopimelate + D-Alanyl-D-alanine => UDP-N-acetylmuramoyl-L-alanyl-D-glutamyl-6-carboxy-L-lysyl-D-alanyl-D-alanine. ATP + UDP-N-acetylmuramoyl-L-alanyl-gamma-D-glutamyl-meso-2,6-diaminopimelate + D-Alanyl-D-alanine <=> ADP + Orthophosphate + UDP-N-acetylmuramoyl-L-alanyl-D-glutamyl-6-carboxy-L-lysyl-D-alanyl-D-alanine (R04617, EC 6.3.2.10). Catalysed by UDP-N-acetylmuramoyl-tripeptide--D-alanyl-D-alanine ligase: MUG87_13665.
* UDP-N-acetylmuramoyl-L-alanyl-D-glutamyl-6-carboxy-L-lysyl-D-alanyl-D-alanine + di-trans,poly-cis-Undecaprenyl phosphate => Undecaprenyl-diphospho-N-acetylmuramoyl-L-alanyl-D-glutamyl-meso-2,6-diaminopimeloyl-D-alanyl-D-alanine. UDP-N-acetylmuramoyl-L-alanyl-D-glutamyl-6-carboxy-L-lysyl-D-alanyl-D-alanine + di-trans,poly-cis-Undecaprenyl phosphate <=> UMP + Undecaprenyl-diphospho-N-acetylmuramoyl-L-alanyl-D-glutamyl-meso-2,6-diaminopimeloyl-D-alanyl-D-alanine (R05630, EC 2.7.8.13). Catalysed by phospho-N-acetylmuramoyl-pentapeptide-transferase: mraY.
* Undecaprenyl-diphospho-N-acetylmuramoyl-L-alanyl-D-glutamyl-meso-2,6-diaminopimeloyl-D-alanyl-D-alanine => Undecaprenyl-diphospho-N-acetylmuramoyl-(N-acetylglucosamine)-L-alanyl-D-glutamyl-meso-2,6-diaminopimeloyl-D-alanyl-D-alanine. Undecaprenyl-diphospho-N-acetylmuramoyl-L-alanyl-D-glutamyl-meso-2,6-diaminopimeloyl-D-alanyl-D-alanine + UDP-N-acetyl-alpha-D-glucosamine <=> Undecaprenyl-diphospho-N-acetylmuramoyl-(N-acetylglucosamine)-L-alanyl-D-glutamyl-meso-2,6-diaminopimeloyl-D-alanyl-D-alanine + UDP (R05032, EC 2.4.1.227). Catalysed by UDP-N-acetylglucosamine--N-acetylmuramyl-(pentapeptide) pyrophosphoryl-undecaprenol N-acetylglucosamine transferase: MUG87_07835.
* UDP-N-acetyl-3-(1-carboxyvinyl)-D-glucosamine => UDP-N-acetylmuramate. UDP-N-acetylmuramate + NADP+ <=> UDP-N-acetyl-3-(1-carboxyvinyl)-D-glucosamine + NADPH + H+ (R03192, EC 1.3.1.98). Catalysed by UDP-N-acetylmuramate dehydrogenase: murB.
* D-Alanine <=> D-Alanyl-D-alanine. ATP + 2 D-Alanine <=> ADP + Orthophosphate + D-Alanyl-D-alanine (R01150, EC 6.3.2.4). Catalysed by D-alanine-D-alanine ligase: MUG87_13660.
* di-trans,poly-cis-Undecaprenol => di-trans,poly-cis-Undecaprenyl phosphate. ATP + di-trans,poly-cis-Undecaprenol <=> ADP + di-trans,poly-cis-Undecaprenyl phosphate (R05626, EC 2.7.1.66). Catalysed by undecaprenol kinase: MUG87_08060.
* trans,trans-Farnesyl diphosphate => di-trans,poly-cis-Undecaprenyl diphosphate. trans,trans-Farnesyl diphosphate + 8 Isopentenyl diphosphate <=> di-trans,poly-cis-Undecaprenyl diphosphate + 8 Diphosphate (R06447, EC 2.5.1.31). Catalysed by undecaprenyl diphosphate synthase: MUG87_05855.
* di-trans,poly-cis-Undecaprenyl diphosphate => di-trans,poly-cis-Undecaprenyl phosphate. di-trans,poly-cis-Undecaprenyl diphosphate + H2O <=> di-trans,poly-cis-Undecaprenyl phosphate + Orthophosphate (R05627, EC 3.6.1.27). Catalysed by undecaprenyl-diphosphatase: MUG87_02160, bacA (MUG87_03890), bacA (MUG87_13560).

[Other genes on the map]
* MUG87_04750: PBP1A family penicillin-binding protein [K05366; EC 2.4.99.28, 3.4.16.4]
* MUG87_15740: PBP1A family penicillin-binding protein [K12555; EC 2.4.99.28, 3.4.16.4]
* MUG87_16735: PBP1A family penicillin-binding protein [K12555; EC 2.4.99.28, 3.4.16.4]
* spoVE (MUG87_06330): stage V sporulation protein E [K03588; EC 2.4.99.28]
* MUG87_06515: FtsW/RodA/SpoVE family cell cycle protein [K03588; EC 2.4.99.28]
* MUG87_06355: PASTA domain-containing protein [K08724]
* MUG87_06350: stage V sporulation protein
* (sporulation-specific: penicillin-binding protein)
* MUG87_07925: penicillin-binding protein 2 [K21465]
* MUG87_00075: D-alanyl-D-alanine carboxypeptidase [K07258; EC 3.4.16.4]
* MUG87_05165: D-alanyl-D-alanine carboxypeptidase [K07258; EC 3.4.16.4]
* MUG87_07050: D-alanyl-D-alanine carboxypeptidase [K07258; EC 3.4.16.4]
* MUG87_10565: serine hydrolase [K07258; EC 3.4.16.4]
* MUG87_12625: D-alanyl-D-alanine carboxypeptidase [K07258; EC 3.4.16.4]
* dacB (MUG87_18965): D-alanyl-D-alanine carboxypeptidase/D-alanyl-D-alanine-endopeptidase [K07259; EC 3.4.16.4, 3.4.21.-]
* MUG87_01120: M15 family metallopeptidase [K07260; EC 3.4.17.14]
* MUG87_09115: M15 family metallopeptidase [K07260; EC 3.4.17.14]
